MapMan bin: Solute transport > carrier-mediated transport > anion channel / anion:proton antiporter (CLC)
Species: Gossypium hirsutum
Database: MapMan bin assignment (PLAZA 5.0)
Identifier: 24.2.15
Parent bin: Solute transport > carrier-mediated transport

Genes assigned to this bin (22):
- Gohir.D12G012200
- Gohir.D01G021500
- Gohir.D12G001800
- Gohir.A05G013900
- Gohir.A10G115100
- Gohir.D13G131500
- Gohir.A12G002100
- Gohir.D10G151400
- Gohir.A07G227500
- Gohir.D11G286500
- Gohir.A06G053000
- Gohir.A13G128000
- Gohir.A11G276100
- Gohir.D04G077700
- Gohir.A01G023500
- Gohir.A12G011800
- Gohir.D11G062600
- Gohir.A11G058300
- Gohir.A05G339200
- Gohir.D06G052000
- Gohir.D05G015000
- Gohir.D07G234600
